Plant reproduction > flowering > photoperiod pathway > transcriptional co-activator (FBH)
Beta vulgaris subsp. vulgaris, MapMan bin assignment (MapMan store resource 534)

Identifier: 28.1.1.2
Parent bin: Plant reproduction > flowering > photoperiod pathway

Genes assigned to this bin (2):
- bv3_060840_gszt
- bv4_072220_zfoe
